One subsystem of Gut microbiome atlas model msp_0111, a genome-scale metabolic model of Faecalimonas umbilicata (metagenomic species pangenome msp_0111): 10 reactions.
The model file names no subsystems; reactions are grouped by the subsystem or pathway that their identifiers have in BiGG, VMH, KEGG or MetaCyc, so a group may be only a fragment of its pathway.

reaction | equation | compartment | EC | gene rule | PMID
2-Acetolactate pyruvate-lyase (carboxylating) | 2 Pyruvate + H+ → CO2 + ALCTT | cytosol | 2.2.1.6, 4.1.3.18 | - | -
2,3-Dihydroxy-3-methylbutanoate hydro-lyase | 2,3-Dihydroxy-isovalerate → H2O + 3-Methyl-2-oxobutanoate | cytosol | 4.2.1.9 | - | -
ATP:pantothenate 4'-phosphotransferase | ATP + Pantetheine → ADP + Phosphopantetheine | cytosol | 2.7.1.33, 2.7.1.34 | - | -
ATP:pantetheine-4'-phosphate adenylyltransferase | ATP + Phosphopantetheine ⇌ PPi + Dephospho-CoA | cytosol | 2.7.7.3 | - | -
ATP:dephospho-CoA 3'-phosphotransferase | ATP + Dephospho-CoA → ADP + CoA | cytosol | 2.7.1.24 | - | -
ATP:pantothenate 4'-phosphotransferase | ATP + N-Pantothenoylcysteine ⇌ ADP + (R)-4'-Phosphopantothenoyl-L-cysteine | cytosol | 2.7.1.33 | - | -
N-[(R)-4'-Phosphopantothenoyl]-L-cysteine carboxy-lyase | H+ + (R)-4'-Phosphopantothenoyl-L-cysteine → CO2 + Phosphopantetheine | cytosol | 4.1.1.36 | - | -
CoA:apo-[acyl-carrier-protein] pantetheinephosphotransferase | CoA + apo-ACP → Adenosine 3-5-bisphosphate + ACP | cytosol | 2.7.8.7 | - | -
ATP:pantothenate 4'-phosphotransferase | ATP + PAN → ADP + 4-phosphopantothenate | cytosol | 2.7.1.33 | - | -
phosphopantothenate-cysteine ligase | CTP + L-Cysteine + 4-phosphopantothenate → PPi + CMP + (R)-4'-Phosphopantothenoyl-L-cysteine | cytosol | 6.3.2.5 | - | -

Subsystem: Pantothenate and CoA biosynthesis